Wdr82
Organism: Mus musculus (translated from human by orthology)
Identifier: Q8BFQ4
Protein name: WD repeat-containing protein 82

Regulation collected from pathway and interaction resources:
- Ar (Androgen receptor) regulates transcription of Wdr82 [HTRIdb; PMID 20610535]
- Foxp3 (Forkhead box protein P3) regulates transcription of Wdr82 [HTRIdb; PMID 20554955]
- Yy1 (Transcriptional repressor protein YY1) induces transcription of Wdr82 [ARACNe-GTEx, DoRothEA-A, ORegAnno, DoRothEA confidence A; PMID 22951020]